Protein modification (part 1 of 2)
Zea mays, MapMan bin assignment (MapMan store resource 537)

Identifier: 18
Child terms with annotated genes: Protein modification > glycosylation (86); Protein modification > methylation (12); Protein modification > targeting peptide maturation (72); Protein modification > cysteine disulfide formation (24); Protein modification > protein folding (68); Protein modification > acetylation (21); Protein modification > lipidation (80); Protein modification > phosphorylation (1293); Protein modification > ADP-ribosylation (4); Protein modification > tyrosine sulfation (2); Protein modification > S-nitrosylation (4); Protein modification > S-glutathionylation (26); Protein modification > hydroxylation (9)

Protein modification > glycosylation (86):
- LOC100285254 (dolichyl-diphosphooligosaccharide--protein glycosyltransferase 67 kDa subunit)
- LOC100284572 (undecaprenyl pyrophosphate synthetase)
- LOC100282442 (dolichyl-P-Man Man)
- LOC100282286 (uncharacterized LOC100282286)
- LOC100191802 (dolichyl-diphosphooligosaccharide--protein glycosyltransferase 48 kDasubunit)
- LOC732746 (beta-1,2-xylosyltransferase)
- LOC100502479 (Mannosyl-oligosaccharide 12-alpha-mannosidase MNS1)
- LOC100279534 (uncharacterized LOC100279534)
- LOC103642037 (mannosyl-oligosaccharide 1,2-alpha-mannosidase MNS1)
- LOC100192098 (Hydroxyproline O-galactosyltransferase GALT4)
- LOC100191509 (uncharacterized LOC100191509)
- LOC100382966 (lipid transporters)
- LOC100274447 (uncharacterized LOC100274447)
- LOC100279293 (uncharacterized LOC100279293)
- LOC103627568 (probable dolichyl pyrophosphate Glc1Man9GlcNAc2 alpha-1,3-glucosyltransferase)
- LOC100276855 (uncharacterized LOC100276855)
- LOC100279881 (Dolichyl-diphosphooligosaccharide--protein glycosyltransferase subunit STT3A)
- LOC103629954 (alpha-mannosidase 2)
- LOC103626608 (dolichol kinase EVAN)
- LOC100274092 (dolichyl-diphosphooligosaccharide--protein glycosyltransferase 48 kDasubunit)
- LOC100279928 (uncharacterized LOC100279928)
- LOC100285424 (UDP-N-acetylglucosamine transferase subunit ALG14)
- LOC100280178 (uncharacterized LOC100280178)
- LOC100281660 (uncharacterized LOC100281660)
- LOC100192699 (oligosaccharyl transferase STT3 subunit)
- LOC100382271 (O-fucosyltransferase family protein)
- LOC100282556 (anthocyanidin 3-O-glucosyltransferase)
- LOC100273557 (3-alpha-L-fucosyltransferase)
- LOC100281216 (UDP-N-acetylglucosamine--dolichyl-phosphate N-acetylglucosaminephosphotransferase)
- LOC103648223 (hydroxyproline O-galactosyltransferase GALT6)
- Zm00001d040449
- LOC100274924 (uncharacterized LOC100274924)
- Zm00001d038345
- LOC100276684 (Dol-P-Man:Man(5)GlcNAc(2)-PP-Dol alpha-13-mannosyltransferase)
- LOC100383593 (putative glucan 13-alpha-glucosidase)
- LOC100281192 (Beta-hexosaminidase 1)
- LOC100280032 (uncharacterized LOC100280032)
- LOC100217123 (Dolichyl-diphosphooligosaccharide--protein glycosyltransferase subunit STT3A)
- LOC103629937 (beta-1,3-galactosyltransferase GALT1)
- Zm00001d003736
- LOC100280586 (uncharacterized LOC100280586)
- LOC100384210 (uncharacterized LOC100384210)
- LOC100283522 (undecaprenyl pyrophosphate synthetase)
- LOC100381400 (beta-12-N-acetylglucosaminyltransferase II)
- LOC100381672 (uncharacterized LOC100381672)
- LOC100272978 (uncharacterized LOC100272978)
- LOC100276550 (uncharacterized LOC100276550)
- LOC732742 (4-alpha-L-fucosyltransferase)
- Zm00001d033748
- LOC100282615 (Dol-P-Man:Man(6)GlcNAc(2)-PP-Dol alpha-12-mannosyltransferase)
- LOC100274516 (uncharacterized LOC100274516)
- LOC100191478 (Hydroxyproline O-galactosyltransferase GALT2)
- Zm00001d032064
- LOC100282884 (Dolichyl-diphosphooligosaccharide--protein glycosyltransferase 67 kDa subunit)
- UGT708A6 (UDP-glycosyltransferase 708A6)
- LOC100279297 (uncharacterized LOC100279297)
- LOC100283552 (uncharacterized LOC100283552)
- LOC100273013 (uncharacterized LOC100273013)
- LOC100384825 (Dol-P-Glc:Glc(2)Man(9)GlcNAc(2)-PP-Dol alpha-12-glucosyltransferase)
- LOC778434 (core alpha 1,3-fucosyltransferase)
- LOC100502340 (uncharacterized LOC100502340)
- LOC100277104 (uncharacterized LOC100277104)
- LOC100502028 (polyprenol reductase 1)
- LOC100193226 (uncharacterized LOC100193226)
- LOC100194221 (dolichol-phosphate mannosyltransferase-related)
- LOC103637831 (beta-1,3-galactosyltransferase GALT1)
- LOC541686 (false DAD1)
- LOC100280704 (beta-hexosaminidase)
- LOC100282626 (beta-1,4-mannosyltransferase)
- LOC100281608 (anthocyanidin 3-O-glucosyltransferase)
- LOC103644199 (hydroxyproline O-galactosyltransferase GALT5)
- LOC103630365 (beta-hexosaminidase 3)
- LOC100276099 (uncharacterized LOC100276099)
- LOC103652327 (alpha-glucosidase 2)
- LOC100281382 (protein-O-fucosyltransferase 1)
- LOC100274497 (uncharacterized LOC100274497)
- LOC103631792 (UDP-glycosyltransferase TURAN-like)
- LOC100382512 (Dolichyl-diphosphooligosaccharide--protein glycosyltransferase subunit STT3B)
- LOC100272858 (uncharacterized LOC100272858)
- LOC100278369 (putative dolichyl pyrophosphate Man9GlcNAc2 alpha-13-glucosyltransferase)
- LOC100191917 (UDP-glycosyltransferase 72B1)
- LOC100217220 (UDP-glycosyltransferase 72B1)
- LOC103625798 (hydroxyproline O-galactosyltransferase GALT6)
- LOC100217271 (UDP-N-acetylglucosamine transferase subunit alg13)
- LOC100273881 (uncharacterized LOC100273881)
- LOC100279808 (uncharacterized LOC100279808)

Protein modification > methylation (12):
LOC100285063, LOC100193512, Zm00001d050059, LOC100284671, LOC100272935, LOC100273522, LOC100279317, LOC100285423, LOC103641291, LOC103636355, LOC100384389, LOC100384449

Protein modification > targeting peptide maturation (72):
- LOC100191345 (uncharacterized LOC100191345)
- LOC100191520 (putative mitochondrial-processing peptidase subunit beta mitochondrial)
- LOC100192539 (putative zinc metalloprotease EGY1 chloroplastic)
- LOC100193065 (putative zinc metalloprotease EGY2 chloroplastic)
- LOC100217036 (Signal peptide peptidase-like 3)
- LOC100217073 (uncharacterized LOC100217073)
- LOC100272369 (Peptidase M50 family protein)
- LOC100272410 (Presenilin-like protein)
- LOC100272510 (uncharacterized LOC100272510)
- LOC100272939 (ku70-binding protein)
- LOC100273277 (Thylakoidal processing peptidase 1 chloroplastic)
- LOC100273900 (uncharacterized LOC100273900)
- LOC100273903 (uncharacterized LOC100273903)
- LOC100274122 (Membrane metalloprotease ARASP chloroplastic)
- LOC100274280 (Signal peptidase complex subunit 3B)
- LOC100276230 (uncharacterized LOC100276230)
- LOC100277447 (putative gamma-secretase subunit PEN-2)
- LOC100278535 (uncharacterized LOC100278535)
- LOC100279289 (uncharacterized LOC100279289)
- LOC100280280 (uncharacterized LOC100280280)
- LOC100280989 (uncharacterized LOC100280989)
- LOC100282484 (uncharacterized LOC100282484)
- LOC100282629 (Signal peptide peptidase-like 4)
- LOC100282700 (Signal peptide peptidase-like 1)
- LOC100282893 (presenilin)
- LOC100283156 (uncharacterized LOC100283156)
- LOC100283246 (uncharacterized LOC100283246)
- LOC100283316 (gamma-secretase subunit APH-1B)
- LOC100283733 (uncharacterized LOC100283733)
- LOC100283950 (uncharacterized LOC100283950)
- LOC100284247 (mitochondrial-processing peptidase alpha subunit)
- LOC100284377 (uncharacterized LOC100284377)
- LOC100284858 (signal peptide peptidase-like 3)
- LOC100285753 (uncharacterized LOC100285753)
- LOC100285983 (uncharacterized LOC100285983)
- LOC100381415 (putative mitochondrial processing peptidase alpha subunit family protein)
- LOC100384029 (uncharacterized LOC100384029)
- LOC100384208 (uncharacterized LOC100384208)
- LOC100384465 (uncharacterized LOC100384465)
- LOC100384686 (uncharacterized LOC100384686)
- LOC100501623 (uncharacterized LOC100501623)
- LOC100502377 (uncharacterized LOC100502377)
- LOC100857020 (uncharacterized LOC100857020)
- LOC103626952 (chloroplast processing peptidase)
- LOC103627890 (carboxyl-terminal-processing peptidase 2, chloroplastic)
- LOC103628870 (presequence protease 1, chloroplastic/mitochondrial)
- LOC103629721 (stromal processing peptidase, chloroplastic)
- LOC103631541 (nicastrin)
- LOC103631723 (mitochondrial inner membrane protease subunit 2)
- LOC103636140 (carboxyl-terminal-processing peptidase 1, chloroplastic)
- LOC103638020 (subtilisin-like protease SBT6.1)
- LOC103638378 (nicastrin-like)
- LOC103638768 (Stromal processing peptidase chloroplastic)
- LOC103639488 (intermediate cleaving peptidase 55, mitochondrial)
- LOC103642711 (mitochondrial-processing peptidase subunit alpha)
- LOC103645937 (DNA polymerase eta)
- LOC103651187 (mitochondrial inner membrane protease subunit 2)
- LOC103654093 (signal peptidase complex catalytic subunit SEC11C)
- LOC103654100 (signal peptide peptidase-like 4)
- LOC103655587 (mitochondrial-processing peptidase subunit alpha)
- Zm00001d004516
- Zm00001d009114
- Zm00001d013600
- Zm00001d018722
- Zm00001d019900
- Zm00001d020624
- Zm00001d021814
- Zm00001d024791
- Zm00001d034165
- Zm00001d035734
- Zm00001d043924
- Zm00001d049771

Protein modification > cysteine disulfide formation (24):
LOC100192937, LOC606414, LOC606412, LOC100278360, LOC606410, LOC606415, LOC606413, LOC103641411, LOC100285749, LOC100193951, LOC100383981, LOC606418, LOC606479, LOC606411, LOC100281449, LOC606409, LOC606478, LOC100381521, LOC606424, LOC103647487, LOC606416, LOC100281926, LOC100282141, LOC100282296

Protein modification > protein folding (68):
Zm00001d047056 LOC542519 LOC103640395 LOC103640683 LOC103654819 LOC100285350 LOC100192733 LOC100193972 LOC100282300 Zm00001d030255 LOC103647754 LOC103629299 Zm00001d041157 LOC103635345 LOC100284008 LOC103641695 LOC103643054 LOC100282570 Zm00001d050931 LOC100283475 LOC100272703 LOC100381373 LOC100272860 Zm00001d005534 LOC103632256
LOC100274576 Zm00001d000318 LOC103646716 LOC100217145 LOC103627222 Zm00001d003192 LOC100193080 LOC103653580 LOC100282750 LOC100282887 LOC103655607 LOC100280699 Zm00001d005267 LOC100383555 Zm00001d019393 LOC100281228 Zm00001d002062 LOC100284136 Zm00001d038505 LOC100282308 Zm00001d003535 LOC103634647 LOC100383118 LOC100216575 LOC100284126
LOC109940172 LOC100281841 LOC100216820 LOC100384625 LOC103656044 LOC100285487 LOC100285117 Zm00001d013704 Zm00001d034438 LOC100285758 LOC107522027 Zm00001d012753 LOC100282830 LOC100283417 LOC100282031 LOC109939964 LOC100285290 LOC100286056

Protein modification > acetylation (21):
- LOC100193024 (uncharacterized LOC100193024)
- LOC100272537 (uncharacterized LOC100272537)
- LOC100274696 (uncharacterized LOC100274696)
- LOC100280759 (sm protein)
- LOC100282487 (uncharacterized LOC100282487)
- LOC100283323 (N-acetyltransferase)
- LOC100284223 (putative acyl-CoA N-acyltransferases (NAT) family protein)
- LOC100285490 (uncharacterized LOC100285490)
- LOC100285641 (acyl-protein thioesterase 1)
- LOC103626283 (N-alpha-acetyltransferase 38, NatC auxiliary subunit)
- LOC103631495 (phagocyte signaling-impaired protein)
- LOC103642184 (probable inactive carboxylesterase Os04g0669700)
- LOC103645786 (probable carboxylesterase Os04g0669600)
- LOC103654412 (N-alpha-acetyltransferase MAK3)
- LOC541935 (uncharacterized LOC541935)
- LOC541936 (silencing gene B 102)
- Zm00001d038949
- Zm00001d042829
- Zm00001d050270
- Zm00001d052009
- Zm00001d053294

Protein modification > lipidation (80):
LOC100283695, LOC103639027, LOC100282660, LOC100194215, LOC100283526, LOC100278194, LOC100282120, LOC100383334, LOC103635415, LOC100272889, LOC103647350, LOC100382465, LOC100282464, LOC100193417, Zm00001d042160, LOC100284321, LOC100274463, LOC100273154, LOC100283500, LOC103649384, LOC100280817, LOC100282184, LOC100284840, LOC103651634, LOC103631961,
Zm00001d042163, LOC100191906, LOC100382695, LOC100279394, LOC100272684, LOC103649951, LOC100283598, LOC103651666, LOC100193690, LOC100216902, LOC103654403, LOC103627347, LOC100382571, Zm00001d010300, LOC103626727, LOC100381427, LOC111921942, LOC103651602, LOC103649516, LOC103650958, LOC100274096, LOC103650825, LOC100282444, LOC103626518, LOC100383527,
LOC100192559, LOC100273325, LOC100281655, LOC100279447, LOC100383158, LOC100383184, Zm00001d051025, LOC100283662, LOC100192727, LOC103642188, LOC103642227, LOC103650026, LOC100193420, LOC100275097, LOC103629705, LOC100272584, LOC100193858, LOC100191275, LOC103638729, LOC100273218, LOC103629437, Zm00001d000041, LOC100281605, LOC100382953, LOC100273079,
LOC100273635, LOC100283890, LOC100275459, LOC103633205, LOC100192477

Protein modification > phosphorylation (1293):
LOC100273633, LOC100280894, LOC103635116, LOC100285244, LOC100273849, LOC103630498, LOC100280033, LOC100384745, Zm00001d041236, LOC103632002, LOC103648521, Zm00001d015951, LOC103630073, LOC100285260, LOC103639592, LOC103626168, LOC103639428, LOC100191972, LOC100304312, LOC103629817, LOC103628483, LOC100383618, LOC103625921, LOC100383311, LOC103650380,
LOC100382074, LOC100193185, LOC100281768, LOC100281808, gpm300, Zm00001d002979, LOC542670, LOC732824, LOC100193886, LOC100273914, Zm00001d038485, LOC100382877, Zm00001d012392, LOC100272952, LOC100193505, LOC100281756, LOC103640528, LOC103629262, LOC118477033, LOC103636588, Zm00001d034660, LOC100282408, LOC100272962, LOC103642561, LOC103650822,
LOC103647466, LOC100382053, LOC103646603, Zm00001d005043, LOC100192496, LOC103654603, LOC103628008, LOC103654173, LOC103652819, Zm00001d024053, LOC103631887, LOC103626523, LOC103641486, LOC100273920, LOC100280731, LOC103630057, LOC100382014, LOC103643892, LOC100281082, LOC100384442, LOC103625942, LOC100273535, LOC100283013, Zm00001d042841, LOC100384302,
LOC103627582, LOC103630397, LOC100280895, LOC100217181, Zm00001d021434, LOC103648322, LOC103625941, LOC103651670, LOC103640855, LOC103630640, LOC100501590, LOC103635536, LOC103634426, LOC100281412, Zm00001d024185, LOC100273605, LOC103636141, LOC100284730, LOC100272608, Zm00001d019236, LOC103644856, LOC103652831, LOC103650676, LOC100284392, LOC100191199,
LOC100383682, LOC103627429, LOC100273148, LOC100193736, LOC100273759, LOC542664, LOC100384022, LOC100382420, LOC100501620, LOC103634282, LOC103641205, LOC100281480, LOC103646509, LOC100285649, LOC100283906, LOC100381572, LOC100272528, LOC103646216, Zm00001d050466, LOC103645961, LOC100502250, LOC100281682, LOC103652907, LOC103648069, LOC100384585,
LOC100282304, LOC100282372, LOC109939395, LOC103633057, LOC100383609, LOC100276919, LOC109946070, LOC103630507, LOC103648263, LOC100280758, LOC103630796, LOC103653350, LOC100279577, LOC103638924, LOC100192497, LOC103641142, LOC100384249, LOC103626304, LOC100304212, LOC542628, LOC100193907, LOC103639735, LOC103646356, LOC100382198, LOC100283604,
LOC100282302, LOC100191986, LOC606429, LOC103645573, LOC100191370, LOC100216733, LOC103641278, LOC100191473, LOC103638367, LOC107228386, LOC100281599, LOC103645870, LOC100382328, LOC100381537, LOC100279811, LOC103626171, LOC100502297, LOC103647973, LOC103627089, LOC100383865, Zm00001d014557, LOC103640577, LOC103629406, LOC100273840, LOC103650450,
LOC103645929, LOC100279517, LOC103638741, LOC107546777, LOC100283146, LOC100283963, LOC100279970, Zm00001d007529, LOC103637381, LOC103634938, LOC542142, LOC103644256, LOC110013313, LOC100281346, Zm00001d017533, LOC100279581, LOC103643350, LOC103641167, LOC103636666, LOC100279288, LOC100281468, LOC103637769, Zm00001d046903, LOC100502082, LOC103629180,
LOC100193715, LOC103631403, LOC103630587, LOC100279957, LOC100382649, LOC100285849, LOC103636198, LOC100304400, Zm00001d011643, LOC103636168, LOC100274243, LOC103642983, LOC103646298, LOC103626885, LOC100194024, LOC103652629, LOC103653883, LOC100384837, LOC100382055, LOC100383845, LOC107546768, LOC103644148, LOC100278997, LOC103636410, LOC103653981,
LOC100191852, Zm00001d043091, LOC100502441, LOC109940182, LOC100284946, LOC542378, LOC100381755, LOC100381560, LOC100383516, LOC541825, LOC100279272, LOC103647726, LOC103633160, LOC100191429, LOC103643337, LOC109941434, LOC103637935, LOC100274007, LOC103647817, LOC103635843, LOC100283783, LOC103642003, LOC100285958, LOC100383773, LOC100284024,
LOC103641791, LOC100383481, LOC103626542, LOC103642056, LOC103654469, LOC100279958, LOC100281047, LOC103625979, LOC100193514, LOC100304418, LOC103650755, LOC542346, LOC100286014, LOC103654795, LOC100384116, LOC100280494, LOC100501941, LOC100272776, LOC103636958, LOC100192108, LOC100285238, Zm00001d036999, LOC100286103, LOC100281277, LOC100282709
